Organism: Thalassotalea piscium. Proteins placed by automatic annotation (unreviewed entries).

Sub-pathway: malonyl-CoA from acetyl-CoA
Step 1 of 1: biotin carboxylase (EC 6.3.4.14). Genes: HNQ55_002777 (A0A7X0NIT6)
  N(6)-biotinyl-L-lysyl-[protein] + hydrogencarbonate + ATP = N(6)-carboxybiotinyl-L-lysyl-[protein] + ADP + phosphate + H(+) [RHEA:13501]
Step 1 of 1: acetyl-CoA carboxytransferase (EC 2.1.3.15). Genes: accA (HNQ55_002444, A0A7X0NIE0), accD (HNQ55_003065, A0A7X0TUM6)
  N(6)-carboxybiotinyl-L-lysyl-[protein] + acetyl-CoA = N(6)-biotinyl-L-lysyl-[protein] + malonyl-CoA [RHEA:54728]

Pathway: malonyl-CoA biosynthesis (lipid metabolism) in Thalassotalea piscium.
